Hepatocellular carcinoma - Gracilinanus agilis (agile gracile opossum)
KEGG pathway gas05225
Organism: Gracilinanus agilis (agile gracile opossum) (Eukaryotes > Animals > Mammals > Didelphimorphia)
The steps and any description are KEGG's general ones. This genome's genes are matched to them by orthology.
Class: Human Diseases > Cancer: specific types

Interactions and regulation (reference wiring, genes placed by orthology)
Key: -> activation, -| inhibition, => induced expression, =| repressed expression, --- binding, -+- dissociation, ..> indirect effect, -/- lost interaction, ... state change.
EGFR -> SHC1 group (SHC1, SHC2, SHC3, SHC4); PIK3CD group (PIK3CD, PIK3CB, PIK3CA, PIK3R1, 123256513 [PIK3R1_2_3], 123256515 [PIK3R1_2_3])
EGFR -> PLCG1/PLCG2 (indirect effect)
SHC1 group -> GRB2
GRB2 -> SOS2/SOS1
SOS2/SOS1 -> KRAS group (KRAS, NRAS, 123251828 [KRAS], 123232515 [NRAS])
KRAS group -> ARAF/BRAF/RAF1
ARAF/BRAF/RAF1 -> MAP2K1/MAP2K2 (phosphorylation)
MAP2K1/MAP2K2 -> MAPK3/MAPK1 (phosphorylation)
PLCG1/PLCG2 -> D-myo-Inositol 1,4,5-trisphosphate; Diacylglycerol
Diacylglycerol -> PRKCA group (PRKCA, PRKCB, 123254168 [PRKCG], 123255143 [PRKCG])
PRKCA group -> ELK1
PIK3CD group -> Phosphatidylinositol-3,4,5-trisphosphate
Phosphatidylinositol-3,4,5-trisphosphate -> AKT1/AKT2/AKT3
AKT1/AKT2/AKT3 -> MTOR (indirect effect)
AKT1/AKT2/AKT3 -| BAD
BAD -| BCL2L1
MTOR -> RPS6KB1/RPS6KB2
Calcium cation -> PRKCA group
RB1 -/- E2F1/E2F3
IGF1R -> SHC1 group; PIK3CD group
TERT -> DNA
PTEN -/- Phosphatidylinositol-3,4,5-trisphosphate
TP53 -/- CDKN1A; GADD45B/GADD45G/GADD45A; BAX; BAK1; DDB2/123253673 [DDB2]; POLK
CDK4/CDK6 phosphorylates RB1
RB1 -+- E2F1/E2F3
TGFB1/TGFB2/TGFB3 -> the complex of TGFBR1 + TGFBR2
the complex of TGFBR1 + TGFBR2 -/- SMAD2/SMAD3
SMAD2/SMAD3 --- SMAD4/123253784 [SMAD4]/123254358 [SMAD4]
WNT1 group (WNT1, WNT2B, WNT2, WNT3, WNT3A, WNT4, WNT5A, WNT5B, WNT6, WNT7A, WNT7B, WNT8A, WNT8B, WNT9B, WNT9A, WNT10A, WNT10B, WNT11, WNT16) -> the complex of LRP6/LRP5 + FZD7 group (FZD7, FZD1, FZD2, FZD3, FZD4, FZD5, FZD8, FZD6, FZD9, FZD10, 123233407 [FZD3])
FZD7 group -> DVL1/DVL2/DVL3
DVL1/DVL2/DVL3 --- 123234296 [FRAT1]/123234297 [FRAT2]
DVL1/DVL2/DVL3 -| GSK3B
Superoxide -| KEAP1
KEAP1 -| NFE2L2
Acrolein -| KEAP1
Hydroperoxyl radical -| KEAP1
4-Hydroxynonenal -| KEAP1
the complex of AXIN1/AXIN2 + APC/APC2 + GSK3B -| the complex of CSNK1A1 group (CSNK1A1, 123240010 [CSNK1A], 123251578 [CSNK1A], 123253662 [CSNK1A], 123253670 [CSNK1A], 123253674 [CSNK1A], 123253910 [CSNK1A], 123254116 [CSNK1A], 123255769 [CSNK1A]) + CTNNB1 (phosphorylation)
Hydrogen peroxide -| KEAP1
Nitric oxide -| KEAP1
CTNNB1 -> TCF7/TCF7L1/TCF7L2
TCF7/TCF7L1/TCF7L2 => MYC
Hydroxyl radical -| KEAP1
NFE2L2 => HMOX1; NQO1; MGST3 group (MGST3, GSTM3, MGST1, GSTP1, 123232581 [GST], 123236259 [GST], 123236261 [GST], 123244799 [GST], 123245181 [GST], 123245979 [GST], 123246450 [GST], 123246490 [GST], 123246491 [GST], 123247053 [GST], 123254649 [GST], 123255243 [GST]); TXNRD3/TXNRD2/TXNRD1
HGF -> MET
MET -> GRB2; GAB1
GAB1 -> PIK3CD group
AKT1/AKT2/AKT3 -| BAD (phosphorylation)
the complex of ARID1A/ARID1B + ACTB group (ACTB, ACTG1, 123232980 [ACTB_G1], 123234757 [ACTB_G1], 123234907 [ACTB_G1], 123242607 [ACTB_G1], 123243855 [ACTB_G1], 123243954 [ACTB_G1], 123244269 [ACTB_G1], 123247581 [ACTB_G1], 123251262 [ACTB_G1]) + PHF10/DPF3/DPF1 + ACTL6A/ACTL6B + SMARCD2/SMARCD1/SMARCD3 + SMARCE1/123239638 [SMARCE1] --- the complex of SMARCB1 + SMARCC2/SMARCC1 + SMARCA2/SMARCA4
the complex of SMARCB1 + SMARCC2/SMARCC1 + SMARCA2/SMARCA4 --- the complex of ARID2 + PBRM1 + SMARCE1/123239638 [SMARCE1] + BRD7 + ACTB group + ACTL6A/ACTL6B + SMARCD2/SMARCD1/SMARCD3 + PHF10/DPF3/DPF1

Genes
WNT2B (123247175): protein Wnt-2b [K00182]
WNT2 (123249353): protein Wnt-2 [K00182]
WNT3 (123247288): proto-oncogene Wnt-3 [K00312]
WNT3A (123247916): protein Wnt-3a [K00312]
NQO1 (123233228): NAD(P)H dehydrogenase [quinone] 1 [K00355; EC 1.6.5.2]
WNT4 (123241007): protein Wnt-4 [K00408]
WNT5A (123246628): protein Wnt-5a [K00444]
WNT5B (123248652): protein Wnt-5b [K00444]
WNT6 (123241934): protein Wnt-6 [K00445]
HMOX1 (123248691): heme oxygenase 1 [K00510; EC 1.14.14.18]
WNT7A (123230733): protein Wnt-7a [K00572]
WNT7B (123249395): protein Wnt-7b [K00572]
WNT8A (123235661): protein Wnt-8a [K00714]
WNT8B (123236479): protein Wnt-8b [K00714]
123232581: glutathione S-transferase theta-4-like [K00799; EC 2.5.1.18]
123236259: glutathione S-transferase omega-1-like isoform X1 [K00799; EC 2.5.1.18]
123236261: glutathione S-transferase omega-1-like isoform X1 [K00799; EC 2.5.1.18]
MGST3 (123243653): microsomal glutathione S-transferase 3 [K00799; EC 2.5.1.18]
GSTM3 (123244030): glutathione S-transferase Mu 3 isoform X1 [K00799; EC 2.5.1.18]
123244799: glutathione S-transferase alpha I-like [K00799; EC 2.5.1.18]
123245181: glutathione S-transferase-like [K00799; EC 2.5.1.18]
123245979: glutathione S-transferase theta-1-like [K00799; EC 2.5.1.18]
123246450: glutathione S-transferase A4-like [K00799; EC 2.5.1.18]
123246490: glutathione S-transferase A1-like [K00799; EC 2.5.1.18]
123246491: glutathione S-transferase-like [K00799; EC 2.5.1.18]
123247053: glutathione S-transferase-like isoform X1 [K00799; EC 2.5.1.18]
MGST1 (123250687): microsomal glutathione S-transferase 1 [K00799; EC 2.5.1.18]
123254649: glutathione S-transferase theta-2-like [K00799; EC 2.5.1.18]
123255243: glutathione S-transferase Mu 4-like [K00799; EC 2.5.1.18]
PIK3CD (123240288): phosphatidylinositol 4,5-bisphosphate 3-kinase catalytic subunit delta isoform [K00922; EC 2.7.1.153]
PIK3CB (123242322): phosphatidylinositol 4,5-bisphosphate 3-kinase catalytic subunit beta isoform isoform X1 [K00922; EC 2.7.1.153]
PIK3CA (123242831): phosphatidylinositol 4,5-bisphosphate 3-kinase catalytic subunit alpha isoform [K00922; EC 2.7.1.153]
WNT9B (123245481): LOW QUALITY PROTEIN: protein Wnt-9b [K01064]
WNT9A (123247924): protein Wnt-9a [K01064]
PTEN (123233053): phosphatidylinositol 3,4,5-trisphosphate 3-phosphatase and dual-specificity protein phosphatase PTEN [K01110; EC 3.1.3.16, 3.1.3.48, 3.1.3.67]
PLCG1 (123237416): 1-phosphatidylinositol 4,5-bisphosphate phosphodiesterase gamma-1 isoform X1 [K01116; EC 3.1.4.11]
WNT10A (123240153): protein Wnt-10a [K01357]
WNT10B (123250246): protein Wnt-10b [K01357]
WNT11 (123241223): protein Wnt-11 [K01384]
WNT16 (123249618): protein Wnt-16 [K01558]
APC (123235937): adenomatous polyposis coli protein [K02085]
APC2 (123256777): adenomatous polyposis coli protein 2 [K02085]
CDK4 (123251284): cyclin-dependent kinase 4 [K02089; EC 2.7.11.22]
CDK6 (123249650): cyclin-dependent kinase 6 [K02091; EC 2.7.11.22]
CTNNB1 (123250437): catenin beta-1 [K02105]
AXIN1 (123231357): axin-1 isoform X1 [K02157]
BAD (123251373): bcl2-associated agonist of cell death [K02158]
BAX (123242888): apoptosis regulator BAX isoform X1 [K02159]
FZD2 (123245351): frizzled-2 [K02235]
FZD3 (123233406): frizzled-3 [K02329]
123233407: frizzled 3 [K02329]
DVL1 (123240119): segment polarity protein dishevelled homolog DVL-1 isoform X1 [K02353]
DVL2 (123244461): segment polarity protein dishevelled homolog DVL-2 isoform X1 [K02353]
DVL3 (123244708): segment polarity protein dishevelled homolog DVL-3 isoform X1 [K02353]
FZD4 (123238807): frizzled-4 [K02354]
FZD5 (123240104): frizzled-5 [K02375]
FZD8 (123248970): frizzled-8 [K02375]
FZD6 (123231917): frizzled-6 [K02376]
FZD7 (123240083): frizzled-7 [K02432]
FZD1 (123249797): frizzled-1 [K02432]
TCF7 (123237636): transcription factor 7 [K02620]
PIK3R1 (123236876): phosphatidylinositol 3-kinase regulatory subunit alpha isoform X1 [K02649]
123256513: phosphoinositide-3-kinase regulatory subunit alpha/beta/delta [K02649]
123256515: phosphoinositide-3-kinase regulatory subunit alpha/beta/delta [K02649]
PRKCA (123245333): protein kinase C alpha type isoform X1 [K02677; EC 2.7.11.13]
FZD9 (123247520): frizzled-9 [K02842]
FZD10 (123255006): frizzled-10 [K02842]
LRP6 (123250623): low-density lipoprotein receptor-related protein 6 [K03068]
LRP5 (123252818): low-density lipoprotein receptor-related protein 5 [K03068]
123234296: frequently rearranged in advanced T-cell lymphomas 1 [K03069]
GSK3B (123242376): glycogen synthase kinase-3 beta isoform X1 [K03083; EC 2.7.11.26]
123234297: frequently rearranged in advanced T-cell lymphomas 2 [K03096]
SOS2 (123233974): son of sevenless homolog 2 [K03099]
SOS1 (123236829): son of sevenless homolog 1 isoform X1 [K03099]
WNT1 (123250610): LOW QUALITY PROTEIN: proto-oncogene Wnt-1 [K03209]
POLK (123236709): DNA polymerase kappa [K03511; EC 2.7.7.7]
EGFR (123247456): epidermal growth factor receptor [K04361; EC 2.7.10.1]
GRB2 (123245523): growth factor receptor-bound protein 2 [K04364]
BRAF (123249501): serine/threonine-protein kinase B-raf isoform X1 [K04365; EC 2.7.11.1]
RAF1 (123239466): RAF proto-oncogene serine/threonine-protein kinase isoform X1 [K04366; EC 2.7.11.1]
MAP2K1 (123238040): dual specificity mitogen-activated protein kinase kinase 1 [K04368; EC 2.7.12.2]
MAP2K2 (123243007): dual specificity mitogen-activated protein kinase kinase 2 [K04369; EC 2.7.12.2]
MAPK3 (123230857): mitogen-activated protein kinase 3 [K04371; EC 2.7.11.24]
MAPK1 (123245714): mitogen-activated protein kinase 1 isoform X1 [K04371; EC 2.7.11.24]
ELK1 (123254042): ETS domain-containing protein Elk-1 isoform X1 [K04375]
MYC (123241543): myc proto-oncogene protein [K04377]
AXIN2 (123247857): axin-2 [K04385]
TGFBR2 (123249688): TGF-beta receptor type-2 [K04388; EC 2.7.11.30]
GADD45B (123232226): growth arrest and DNA damage-inducible protein GADD45 beta [K04402]
GADD45G (123251065): growth arrest and DNA damage-inducible protein GADD45 gamma [K04402]
GADD45A (123255768): growth arrest and DNA damage-inducible protein GADD45 alpha isoform X1 [K04402]
TP53 (123244534): cellular tumor antigen p53 [K04451]
AKT1 (123237620): RAC-alpha serine/threonine-protein kinase [K04456; EC 2.7.11.1]
AKT2 (123242998): RAC-beta serine/threonine-protein kinase isoform X1 [K04456; EC 2.7.11.1]
AKT3 (123247425): RAC-gamma serine/threonine-protein kinase [K04456; EC 2.7.11.1]
TCF7L1 (123233138): transcription factor 7-like 1 [K04490]
TCF7L2 (123238173): transcription factor 7-like 2 isoform X1 [K04491]
SMAD2 (123237729): mothers against decapentaplegic homolog 2 [K04500]
SMAD4 (123237642): mothers against decapentaplegic homolog 4 [K04501]
123253784: mothers against decapentaplegic homolog 4 [K04501]
123254358: mothers against decapentaplegic homolog 4 [K04501]
BCL2L1 (123237395): bcl-2-like protein 1 isoform X1 [K04570]
TGFBR1 (123231024): TGF-beta receptor type-1 [K04674; EC 2.7.11.30]
RPS6KB1 (123245982): ribosomal protein S6 kinase beta-1 isoform X1 [K04688; EC 2.7.11.1]
RPS6KB2 (123252917): ribosomal protein S6 kinase beta-2 [K04688; EC 2.7.11.1]
IGF1R (123238083): insulin-like growth factor 1 receptor [K05087; EC 2.7.10.1]
MET (123250354): hepatocyte growth factor receptor [K05099; EC 2.7.10.1]
HGF (123249991): hepatocyte growth factor [K05460]
NFE2L2 (123242190): nuclear factor erythroid 2-related factor 2 isoform X1 [K05638]
123232980: actin, cytoplasmic type 5 [K05692]
ACTB (123233915): actin, cytoplasmic 1 [K05692]
123234757: actin, cytoplasmic 1-like isoform X1 [K05692]
123234907: actin, cytoplasmic 1-like [K05692]
123242607: actin, cytoplasmic 2-like isoform X1 [K05692]
123243855: actin, cytoplasmic 2-like isoform X1 [K05692]
123243954: actin, cytoplasmic 2 isoform X1 [K05692]
123244269: actin, cytoplasmic 1-like isoform X1 [K05692]
ACTG1 (123244479): actin, cytoplasmic 2 [K05692]
123247581: actin, cytoplasmic 1-like isoform X1 [K05692]
123251262: LOW QUALITY PROTEIN: actin-like [K05692]
PLCG2 (123237042): 1-phosphatidylinositol 4,5-bisphosphate phosphodiesterase gamma-2 [K05859; EC 3.1.4.11]
SHC1 (123244440): SHC-transforming protein 1 isoform X1 [K06279]
RB1 (123240551): retinoblastoma-associated protein [K06618]
E2F3 (123240067): transcription factor E2F3 [K06620]
CDKN1A (123243800): cyclin-dependent kinase inhibitor 1 [K06625]
MTOR (123240305): serine/threonine-protein kinase mTOR [K07203; EC 2.7.11.1]
KRAS (123248684): GTPase KRas isoform X1 [K07827]
123251828: GTPase KRas [K07827]
123232515: GTPase NRas-like [K07828]
NRAS (123247194): GTPase NRas [K07828]
ARAF (123253593): serine/threonine-protein kinase A-Raf isoform X1 [K08845; EC 2.7.11.1]
CSNK1A1 (123237533): casein kinase I isoform X1 [K08957; EC 2.7.11.1]
123240010: casein kinase I-like [K08957; EC 2.7.11.1]
123251578: casein kinase I-like [K08957; EC 2.7.11.1]
123253662: casein kinase I-like [K08957; EC 2.7.11.1]
123253670: casein kinase I-like [K08957; EC 2.7.11.1]
123253674: casein kinase I-like [K08957; EC 2.7.11.1]
123253910: casein kinase I-like [K08957; EC 2.7.11.1]
123254116: casein kinase I-like [K08957; EC 2.7.11.1]
123255769: casein kinase I-like [K08957; EC 2.7.11.1]
GAB1 (123253006): GRB2-associated-binding protein 1 [K09593]
DDB2 (123253069): DNA damage-binding protein 2 [K10140]
123253673: DNA damage-binding protein 2 [K10140]
KEAP1 (123232052): kelch-like ECH-associated protein 1 [K10456]
TERT (123252486): telomerase reverse transcriptase [K11126; EC 2.7.7.49]
ACTL6A (123240325): actin-like protein 6A [K11340]
SMARCA2 (123233127): SWI/SNF-related matrix-associated actin-dependent regulator of chromatin subfamily A member 2/4 [K11647; EC 5.6.2.-]
SMARCA4 (123242390): SWI/SNF-related matrix-associated actin-dependent regulator of chromatin subfamily A member 2/4 [K11647; EC 5.6.2.-]
SMARCB1 (123230582): SWI/SNF-related matrix-associated actin-dependent regulator of chromatin subfamily B member 1 [K11648]
SMARCC2 (123249472): SWI/SNF-related matrix-associated actin-dependent regulator of chromatin subfamily C [K11649]
SMARCC1 (123253621): SWI/SNF-related matrix-associated actin-dependent regulator of chromatin subfamily C [K11649]
SMARCD2 (123245178): SWI/SNF-related matrix-associated actin-dependent regulator of chromatin subfamily D [K11650]
SMARCD1 (123250626): SWI/SNF-related matrix-associated actin-dependent regulator of chromatin subfamily D [K11650]
SMARCD3 (123250689): SWI/SNF-related matrix-associated actin-dependent regulator of chromatin subfamily D [K11650]
123239638: SWI/SNF-related matrix-associated actin-dependent regulator of chromatin subfamily E member 1 [K11651]
SMARCE1 (123243968): SWI/SNF-related matrix-associated actin-dependent regulator of chromatin subfamily E member 1 [K11651]
ACTL6B (123245603): actin-like protein 6B [K11652]
ARID1A (123240386): AT-rich interactive domain-containing protein 1 [K11653]
ARID1B (123243703): AT-rich interactive domain-containing protein 1 [K11653]
BRD7 (123233662): bromodomain-containing protein 7 [K11723]
PBRM1 (123247649): protein polybromo-1 [K11757]
ARID2 (123248497): AT-rich interactive domain-containing protein 2 [K11765]
TGFB1 (123256028): transforming growth factor beta-1 proprotein [K13375]
TGFB2 (123247856): transforming growth factor beta-2 proprotein [K13376]
TGFB3 (123235863): transforming growth factor beta-3 proprotein [K13377]
BAK1 (123243961): bcl-2 homologous antagonist/killer [K14021]
SHC2 (123256803): SHC-transforming protein 2 [K17447]
SHC3 (123231336): LOW QUALITY PROTEIN: SHC-transforming protein 3 [K17448]
SHC4 (123234105): SHC-transforming protein 4 [K17449]
E2F1 (123235468): transcription factor E2F1 [K17454]
PRKCB (123231861): protein kinase C beta type isoform X1 [K19662; EC 2.7.11.13]
123254168: protein kinase C gamma type-like [K19663; EC 2.7.11.13]
123255143: protein kinase C gamma type-like [K19663; EC 2.7.11.13]
TXNRD3 (123230719): thioredoxin reductase 3 [K22182; EC 1.8.1.9]
TXNRD2 (123245599): thioredoxin reductase 2, mitochondrial [K22182; EC 1.8.1.9]
TXNRD1 (123250104): thioredoxin reductase 1, cytoplasmic [K22182; EC 1.8.1.9]
PHF10 (123243813): BRG1-associated factor 45A [K22197]
DPF3 (123234007): zinc finger protein neuro-d4/cer-d4 [K22198]
DPF1 (123240025): zinc finger protein neuro-d4/cer-d4 [K22198]
SMAD3 (123238038): mothers against decapentaplegic homolog 3 isoform X1 [K23605]
GSTP1 (123255467): glutathione S-transferase P [K23790; EC 2.5.1.18]
